Organism: Athelia psychrophila. Proteins placed by automatic annotation (unreviewed entries).

Sub-pathway: D-glyceraldehyde 3-phosphate and glycerone phosphate from D-glucose
Step 2 of 4: glucose-6-phosphate isomerase (EC 5.3.1.9). Genes: pgi (FIBSPDRAFT_1042961, A0A166M1F1)
  alpha-D-glucose 6-phosphate = beta-D-fructose 6-phosphate [RHEA:11816]
Step 3 of 4: 6-phosphofructokinase (EC 2.7.1.11). Genes: FIBSPDRAFT_822899 (A0A166M9H0)
  beta-D-fructose 6-phosphate + ATP = beta-D-fructose 1,6-bisphosphate + ADP + H(+) [RHEA:16109]
Step 4 of 4: fructose-bisphosphate aldolase (EC 4.1.2.13). Genes: FIBSPDRAFT_901792 (A0A165WPD2)
  beta-D-fructose 1,6-bisphosphate = D-glyceraldehyde 3-phosphate + dihydroxyacetone phosphate [RHEA:14729]

Sub-pathway: D-glyceraldehyde 3-phosphate from glycerone phosphate
Step 1 of 1: triose-phosphate isomerase (EC 5.3.1.1). Genes: FIBSPDRAFT_1049352 (A0A166CDH2), FIBSPDRAFT_210700 (A0A166WRU6)
  D-glyceraldehyde 3-phosphate = dihydroxyacetone phosphate [RHEA:18585]

Sub-pathway: pyruvate from D-glyceraldehyde 3-phosphate
Step 1 of 5: glyceraldehyde-3-phosphate dehydrogenase (phosphorylating) (EC 1.2.1.12); glyceraldehyde-3-phosphate dehydrogenase (NAD(P)(+)) (phosphorylating) (EC 1.2.1.59). Genes: FIBSPDRAFT_882033 (A0A166W1C1)
  D-glyceraldehyde 3-phosphate + phosphate + NAD(+) = (2R)-3-phospho-glyceroyl phosphate + NADH + H(+) [RHEA:10300]
Step 3 of 5: phosphoglycerate mutase (2,3-diphosphoglycerate-dependent) (EC 5.4.2.11); phosphoglycerate mutase (2,3-diphosphoglycerate-independent) (EC 5.4.2.12). Genes: FIBSPDRAFT_857571 (A0A166MLL6)
  (2R)-2-phosphoglycerate = (2R)-3-phosphoglycerate [RHEA:15901]
Step 4 of 5: phosphopyruvate hydratase (EC 4.2.1.11). Genes: FIBSPDRAFT_838762 (A0A166EE78)
  (2R)-2-phosphoglycerate = phosphoenolpyruvate + H2O [RHEA:10164]
Step 5 of 5: pyruvate kinase (EC 2.7.1.40). Genes: FIBSPDRAFT_934423 (A0A166FIU8)
  pyruvate + ATP = phosphoenolpyruvate + ADP + H(+) [RHEA:18157]

Not placed at a step:
Other members. Genes: FIBSPDRAFT_914553 (A0A167XER6)

Pathway: glycolysis (carbohydrate degradation) in Athelia psychrophila.
